Regulon: Brast01G039500 targets
Species: Brachypodium stacei
Database: PlantRegMap
Method: promoter scan with the factor's binding motif, no further support

Genes with the motif in their promoter (376):
Brast01G026800, Brast01G036700, Brast01G037000, Brast01G040500, Brast01G040900, Brast01G075100, Brast01G079300, Brast01G130800, Brast01G162800, Brast01G176700, Brast01G179300, Brast01G188500, Brast01G193400, Brast01G196800, Brast01G209300, Brast01G211400, Brast01G229900, Brast01G244900, Brast01G267900, Brast01G268200, Brast01G270800, Brast01G278700, Brast01G295300, Brast01G297500, Brast01G299800,
Brast01G320500, Brast01G332200, Brast01G345500, Brast01G346500, Brast01G351500, Brast01G351600, Brast01G353700, Brast01G353900, Brast01G354000, Brast01G358000, Brast01G358100, Brast01G360400, Brast01G366400, Brast01G374300, Brast01G383100, Brast01G385700, Brast01G385800, Brast01G389500, Brast01G400800, Brast01G400900, Brast01G404000, Brast02G012900, Brast02G014000, Brast02G044800, Brast02G071600,
Brast02G078200, Brast02G085800, Brast02G090700, Brast02G109100, Brast02G111700, Brast02G112000, Brast02G116700, Brast02G117000, Brast02G130900, Brast02G135800, Brast02G167500, Brast02G167600, Brast02G174000, Brast02G187800, Brast02G218000, Brast02G226800, Brast02G228200, Brast02G229300, Brast02G239600, Brast02G249300, Brast02G258200, Brast02G260400, Brast02G266700, Brast02G279300, Brast02G280600,
Brast02G288900, Brast02G318200, Brast02G321300, Brast02G325500, Brast02G327400, Brast02G333300, Brast02G335400, Brast02G339600, Brast02G340900, Brast02G348500, Brast02G354800, Brast02G380700, Brast02G392700, Brast03G005100, Brast03G020600, Brast03G031500, Brast03G036200, Brast03G036300, Brast03G037000, Brast03G039900, Brast03G040600, Brast03G043400, Brast03G045200, Brast03G049300, Brast03G061600,
Brast03G063900, Brast03G064200, Brast03G064700, Brast03G068800, Brast03G077500, Brast03G091800, Brast03G092500, Brast03G095300, Brast03G096700, Brast03G102300, Brast03G108500, Brast03G113500, Brast03G117000, Brast03G144900, Brast03G151900, Brast03G161400, Brast03G161500, Brast03G161600, Brast03G164300, Brast03G175100, Brast03G184100, Brast03G188200, Brast03G190500, Brast03G190900, Brast03G213100,
Brast03G219500, Brast03G223700, Brast03G233300, Brast03G240400, Brast03G243500, Brast03G260300, Brast03G263200, Brast03G272000, Brast03G276700, Brast03G281200, Brast03G281300, Brast03G297600, Brast04G006300, Brast04G008500, Brast04G035600, Brast04G035700, Brast04G039500, Brast04G042900, Brast04G045300, Brast04G052900, Brast04G072400, Brast04G075800, Brast04G076000, Brast04G080700, Brast04G089600,
Brast04G103600, Brast04G120400, Brast04G164200, Brast04G167800, Brast04G167900, Brast04G168400, Brast04G169700, Brast04G174700, Brast04G175700, Brast04G185400, Brast04G202800, Brast04G223000, Brast04G232000, Brast04G281000, Brast04G281100, Brast04G296200, Brast04G300200, Brast04G310000, Brast04G329100, Brast04G336300, Brast04G341000, Brast05G002700, Brast05G006900, Brast05G008000, Brast05G011500,
Brast05G018500, Brast05G019300, Brast05G023200, Brast05G031300, Brast05G047400, Brast05G048100, Brast05G073300, Brast05G074200, Brast05G077500, Brast05G082800, Brast05G091100, Brast05G095000, Brast05G111300, Brast05G111500, Brast05G112900, Brast05G119800, Brast05G145100, Brast05G147200, Brast05G156600, Brast05G162200, Brast05G176100, Brast05G179500, Brast05G209900, Brast05G213500, Brast05G229700,
Brast05G233600, Brast05G246000, Brast05G254900, Brast05G257400, Brast05G261100, Brast05G274600, Brast05G279500, Brast05G283700, Brast05G286800, Brast06G003400, Brast06G009000, Brast06G017600, Brast06G025000, Brast06G029500, Brast06G038500, Brast06G046400, Brast06G046500, Brast06G055900, Brast06G063900, Brast06G070500, Brast06G071300, Brast06G083000, Brast06G104400, Brast06G105300, Brast06G123000,
Brast06G124000, Brast06G142700, Brast06G149500, Brast06G153900, Brast06G160200, Brast06G165600, Brast06G183700, Brast06G186300, Brast06G188300, Brast06G188700, Brast06G193800, Brast06G198600, Brast06G200600, Brast06G206300, Brast06G206400, Brast06G211200, Brast06G221400, Brast06G223300, Brast06G224700, Brast06G225100, Brast06G227800, Brast06G234900, Brast06G237700, Brast06G238500, Brast06G241100,
Brast06G247000, Brast07G000700, Brast07G003400, Brast07G010200, Brast07G013700, Brast07G014000, Brast07G015500, Brast07G021500, Brast07G024400, Brast07G027800, Brast07G031200, Brast07G044300, Brast07G046700, Brast07G052200, Brast07G059900, Brast07G060000, Brast07G065000, Brast07G081400, Brast07G086700, Brast07G093000, Brast07G094900, Brast07G103100, Brast07G128100, Brast07G129800, Brast07G148300,
Brast07G151700, Brast07G163700, Brast07G165800, Brast07G165900, Brast07G171400, Brast07G171500, Brast07G193100, Brast07G225600, Brast07G225700, Brast07G226900, Brast07G229300, Brast07G230100, Brast07G233100, Brast07G240200, Brast07G240800, Brast07G241100, Brast07G241200, Brast08G014500, Brast08G016300, Brast08G018500, Brast08G019100, Brast08G030800, Brast08G040800, Brast08G048400, Brast08G058900,
Brast08G077900, Brast08G087900, Brast08G092200, Brast08G092300, Brast08G093900, Brast08G110600, Brast08G114900, Brast08G118500, Brast08G121700, Brast08G164500, Brast08G178700, Brast08G180900, Brast08G211500, Brast08G211600, Brast08G213700, Brast08G217500, Brast08G218300, Brast08G219000, Brast08G222800, Brast08G225800, Brast08G236700, Brast09G010200, Brast09G011400, Brast09G011500, Brast09G011800,
Brast09G018700, Brast09G020200, Brast09G020400, Brast09G022600, Brast09G039800, Brast09G049300, Brast09G049500, Brast09G051400, Brast09G060000, Brast09G063000, Brast09G071900, Brast09G084400, Brast09G092400, Brast09G107500, Brast09G107700, Brast09G121500, Brast09G187500, Brast09G198300, Brast09G220400, Brast09G221400, Brast09G221500, Brast09G232400, Brast09G241900, Brast09G246100, Brast09G247800,
Brast09G251700, Brast09G254300, Brast09G256600, Brast09G258700, Brast10G008200, Brast10G016900, Brast10G017000, Brast10G019000, Brast10G028100, Brast10G035400, Brast10G037600, Brast10G060200, Brast10G067200, Brast10G074700, Brast10G095500, Brast10G113200, Brast10G131600, Brast10G134100, Brast10G134800, Brast10G136500, Brast10G145000, Brast10G164300, Brast10G170400, Brast10G172900, Brast10G187700,
Brast10G188600
